Amino Acid Metabolism in Mycobacterium genavense ATCC 51234
Subsystem of EMBL GEMs Mycobacterium genavense ATCC 51234, a genome-scale metabolic model of Mycobacterium genavense ATCC 51234. It holds 4 reactions and 5 genes.
The model file names no subsystems; reactions are grouped by the subsystem or pathway that their identifiers have in BiGG, VMH, KEGG or MetaCyc, so a group may be only a fragment of its pathway.

1. L-alanine dehydrogenase, EC 1.4.1.1
   L-Alanine + H2O + Nicotinamide adenine dinucleotide -> H+ + Nicotinamide adenine dinucleotide - reduced + Ammonium + Pyruvate  (cytosol)
   Genes: WP_025736188.1

2. Phenylacetate-CoA ligase (indoleacetate)
   ATP + Coenzyme A + Indole 3 acetate -> AMP + Diphosphate + S-2-(indol-3-yl)acetyl-CoA  (cytosol)

3. Pyridoxal-5-phosphate synthase
   Glyceraldehyde 3-phosphate + L-Glutamine + Alpha-D-Ribose 5-phosphate -> L-Glutamate + H+ + 3 H2O + Phosphate + Pyridoxal 5'-phosphate  (cytosol)
   Genes: WP_025735964.1 and WP_051465146.1

4. Ornithine transacetylase, EC 2.3.1.35
   N2-Acetyl-L-ornithine + L-Glutamate <-> N-Acetyl-L-glutamate + Ornithine  (cytosol)
   Genes: WP_025734890.1 or WP_025737741.1